223184.29 (emmamglass/ProbioticsAndWomensHealth): Amino sugar and nucleotide sugar metabolism
Organism: Kocuria marina
14 reactions and 14 genes.
The model file names no subsystems; reactions are grouped by the subsystem or pathway that their identifiers have in BiGG, VMH, KEGG or MetaCyc, so a group may be only a fragment of its pathway.
Gene identifiers with a prefix, such as rer:RER_09490, appear to be sequence matches in KEGG and can belong to other species.

reaction | equation | compartment | EC | gene rule | PMID
rxn01506_c: N-Acetyl-D-glucosamine 6-phosphate 2-epimerase | N-Acetyl-D-glucosamine 6-phosphate ⇌ N-Acetylmannosamine 6-phosphate | cytosol | 5.1.3.9 | rer:RER_09490 | -
rxn02285_c: UDP-N-acetylmuramate:NADP+ oxidoreductase | UDP-MurNAc + NADP ⇌ UDP-N-acetylglucosamine enolpyruvate + NADPH + H+ | cytosol | 1.1.1.158, 1.3.1.98 | kod:HBK84_03095 | -
rxn02284_c: UDP-N-acetylmuramate:NADP+ oxidoreductase | UDP-MurNAc + NAD ⇌ NADH + H+ + UDP-N-acetylglucosamine enolpyruvate | cytosol | 1.1.1.158, 1.3.1.98 | kod:HBK84_03095 | -
rxn15005_c: chitobiose N-acetylglucosaminohydrolase | Chitobiose + H2O ⇌ 2 N-Acetyl-beta-D-glucosamine | cytosol | 3.2.1.52 | aak:AA2016_0161 or rbar:AWN76_000305 | -
rxn02432_c: CDP-4-dehydro-3,6-dideoxy-D-glucose:NAD+ 3-oxydoreductase | CDP-4-dehydro-3,6-dideoxy-D-glucose + H2O + NAD ⇌ CDP-4-dehydro-6-deoxy-D-glucose + NADH + H+ | cytosol | 1.17.1.1 | bgd:bgla_1g26380 | -
rxn02433_c: CDP-4-dehydro-3,6-dideoxy-D-glucose:NADP+ 3-oxydoreductase | H2O + NADP + CDP-4-dehydro-3,6-dideoxy-D-glucose ⇌ NADPH + H+ + CDP-4-dehydro-6-deoxy-D-glucose | cytosol | 1.17.1.1 | bgd:bgla_1g26380 | -
rxn31936_c: Atp:D-Glucosamine 6-Phosphotransferase | GLUM + ATP ⇌ ADP + H+ + D-Glucosamine phosphate | cytosol | 2.7.1.1, 2.7.1.8 | acry:AC20117_02545 | -
rxn32450_c: Phosphoglucosamine Mutase | D-Glucosamine phosphate ⇌ D-Glucosamine1-phosphate | cytosol | 5.4.2.10 | kod:HBK84_03530 | -
rxn30020_c: Glucosamine-1-Phosphate N-Acetyltransferase | Acetyl-CoA + D-Glucosamine1-phosphate → CoA + H+ + N-Acetyl-D-glucosamine1-phosphate | cytosol | 2.3.1.157 | kii:KocCE7_09225 | -
rxn30068_c: Udp-N-Acetylglucosamine Diphosphorylase | N-Acetyl-D-glucosamine1-phosphate + UTP ⇌ PPi + UDP-N-acetylglucosamine | cytosol | 2.7.7.23 | kii:KocCE7_09225 | -
rxn00461_c: Phosphoenolpyruvate:Udp-N-Acetyl-D-Glucosamine 1-Carboxyvinyl-Transferase | UDP-N-acetylglucosamine + Phosphoenolpyruvate → UDP-N-acetylglucosamine enolpyruvate + Phosphate | cytosol | 2.5.1.7 | kii:KocCE7_04910 or kod:HBK84_05350 | -
rxn00297_c: UDP-N-acetyl-D-glucosamine 2-epimerase | UDP-N-acetylglucosamine ⇌ UDP-N-acetyl-D-mannosamine | cytosol | 5.1.3.14 | kod:HBK84_06695 or ane:AN27039_2322 | -
rxn02377_c: UDP-N-acetyl-D-mannosamine:NAD+ 1-oxidoreductase | UDP-N-acetyl-D-mannosamine + H2O + 2 NAD ⇌ UDP-N-acetyl-D-mannosaminouronate + 2 NADH + 3 H+ | cytosol | 1.1.1.-, 1.1.1.336 | kii:KocCE7_06455 | -
rxn16543_c: Udp-N-Acetylglucosamine Hydro-Lyase (Inverting; Udp-2-Acetamido-2,6-Dideoxy-Beta-L-Arabino-Hexos-4-Ulose-Forming) | UDP-N-acetylglucosamine → UDP-2-acetamido-2,6-dideoxy-beta-L-arabino-4-hexulose + H2O | cytosol | 4.2.1.115 | mib:UY43_C0001G0711 | -

Genes: rer:RER_09490, kii:KocCE7_06455, kod:HBK84_03095, kii:KocCE7_04910, kod:HBK84_05350, aak:AA2016_0161, rbar:AWN76_000305, bgd:bgla_1g26380, kod:HBK84_06695, ane:AN27039_2322, kod:HBK84_03530, kii:KocCE7_09225, mib:UY43_C0001G0711, acry:AC20117_02545